Capsule polysaccharide biosynthesis in Mycobacterium rhizamassiliense

Class: Capsule biogenesis. Proteins placed by automatic annotation (unreviewed entries).

Member: glucose-1-phosphate adenylyltransferase (EC 2.7.7.27). Genes: glgC (MRAB57_3351, A0A2U3NVJ0)
  alpha-D-glucose 1-phosphate + ATP + H(+) = ADP-alpha-D-glucose + diphosphate [RHEA:12120]
